Iron-sulfur cluster biosynthesis in Sporomusa ovata

Class: Cofactor biosynthesis. Proteins placed by automatic annotation (unreviewed entries).

Member: cysteine desulfurase (EC 2.8.1.7). Genes: iscS (SpAn4DRAFT_0489, A0A0U1L2U5)
  (sulfur carrier)-H + L-cysteine = (sulfur carrier)-SH + L-alanine [RHEA:43892]
